Pantothenate/CoA biosynthesis in Leeuwenhoekiella palythoae F5

Genome GCF_020310025.1 (Bacteroidota); 8 of 13 orthologous groups present.

- PanB, Ketopantoate hydroxymethyltransferase (COG0413; EC 2.1.2.11): LDL79_RS14505 (WP_009780553.1, 272 aa)
  (6R)-5,10-methylene-5,6,7,8-tetrahydrofolate + 3-methyl-2-oxobutanoate + H2O = 2-dehydropantoate + (6S)-5,6,7,8-tetrahydrofolate
- PanE, Ketopantoate reductase (COG1893; EC 1.1.1.169): LDL79_RS08355 (WP_225599889.1, 307 aa)
  (R)-pantoate + NADP(+) = 2-dehydropantoate + NADPH + H(+)
- PanD, Aspartate 1-decarboxylase (COG0853; EC 4.1.1.11): LDL79_RS08030 (WP_072981173.1, 116 aa)
  L-aspartate + H(+) = beta-alanine + CO2
- GadA, Aspartate 1-decarboxylase (COG0076; EC 4.1.1.11): LDL79_RS10125 (WP_225597623.1, 474 aa)
  L-aspartate + H(+) = beta-alanine + CO2
- PanC, Pantothenate synthetase (pantoate--beta-alanine ligase, AMP-forming) (COG0414; EC 6.3.2.1): LDL79_RS08035 (WP_084673064.1, 299 aa)
  (R)-pantoate + beta-alanine + ATP = (R)-pantothenate + AMP + diphosphate + H(+)
- CoaBC, Phosphopantothenoylcysteine synthetase (COG0452; EC 4.1.1.36;EC 6.3.2.5): LDL79_RS17105 (WP_225598627.1, 403 aa)
  N-[(R)-4-phosphopantothenoyl]-L-cysteine + H(+) = (R)-4'-phosphopantetheine + CO2; (R)-4'-phosphopantothenate + L-cysteine + CTP = N-[(R)-4-phosphopantothenoyl]-L-cysteine + CMP + diphosphate + H(+)
- CoaD, Phosphopantetheine adenylyltransferase (COG0669; EC 2.7.7.3): LDL79_RS02950 (WP_072980315.1, 150 aa)
  (R)-4'-phosphopantetheine + ATP + H(+) = 3'-dephospho-CoA + diphosphate
- CoaE, Dephospho-CoA kinase (COG0237; EC 2.7.1.24): LDL79_RS17075 (WP_225598622.1, 197 aa)
  3'-dephospho-CoA + ATP = ADP + CoA + H(+)
Not found in this genome: aPPS (COG1701), CoaA (COG1072), PanK (COG5146), PoK (COG1829), CAB4 (COG1019)
